Organism: Tricholaema leucomelas. Proteins placed by automatic annotation (unreviewed entries).

Sub-pathway: pyridoxine 5'-phosphate from D-erythrose 4-phosphate
Step 3 of 5: phosphoserine transaminase (EC 2.6.1.52). Genes: Psat1 (TRILEU_R10270, A0A852INT2)
  O-phospho-L-serine + 2-oxoglutarate = 3-phosphooxypyruvate + L-glutamate [RHEA:14329]

Pathway: pyridoxine 5'-phosphate biosynthesis (cofactor biosynthesis) in Tricholaema leucomelas.
